Organism: Zoysia pacifica
Source: PlantRegMap (part 4 of 13)

Genes with the motif in their promoter, continued:
Zpz_sc00414.1.g00290.1.sm.mk, Zpz_sc02371.1.g00020.1.sm.mkhc, Zpz_sc00140.1.g00650.1.am.mk, Zpz_sc01323.1.g00170.1.sm.mk, Zpz_sc00366.1.g00360.1.am.mkhc, Zpz_sc00033.1.g00760.1.am.mk, Zpz_sc00013.1.g01260.1.am.mk, Zpz_sc00294.1.g00460.1.am.mkhc, Zpz_sc05768.1.g00030.1.am.mk, Zpz_sc01080.1.g00280.1.sm.mk, Zpz_sc02086.1.g00070.1.am.mk, Zpz_sc06053.1.g00010.1.am.mk, Zpz_sc02775.1.g00030.1.sm.mkhc, Zpz_sc01621.1.g00140.1.am.mk, Zpz_sc00294.1.g00190.1.sm.mkhc, Zpz_sc00104.1.g00730.1.sm.mkhc, Zpz_sc00217.1.g00170.1.am.mk, Zpz_sc01990.1.g00110.1.sm.mkhc, Zpz_sc00806.1.g00050.1.am.mkhc, Zpz_sc03004.1.g00090.1.am.mk, Zpz_sc01360.1.g00100.1.am.mk, Zpz_sc00499.1.g00090.1.sm.mkhc, Zpz_sc00440.1.g00200.1.sm.mkhc, Zpz_sc00306.1.g00160.1.sm.mk, Zpz_sc01093.1.g00190.1.sm.mkhc,
Zpz_sc02198.1.g00110.1.sm.mk, Zpz_sc00187.1.g00110.1.sm.mk, Zpz_sc02254.1.g00120.1.am.mk, Zpz_sc05105.1.g00010.1.sm.mkhc, Zpz_sc00013.1.g01370.1.am.mk, Zpz_sc02117.1.g00030.1.am.mk, Zpz_sc01387.1.g00090.1.sm.mkhc, Zpz_sc00772.1.g00050.1.am.mk, Zpz_sc01059.1.g00140.1.sm.mkhc, Zpz_sc04075.1.g00020.1.am.mk, Zpz_sc00689.1.g00110.1.sm.mk, Zpz_sc00999.1.g00170.1.am.mkhc, Zpz_sc02477.1.g00020.1.sm.mkhc, Zpz_sc00453.1.g00250.1.am.mk, Zpz_sc01357.1.g00190.1.sm.mkhc, Zpz_sc03067.1.g00040.1.am.mk, Zpz_sc00001.1.g03010.1.sm.mkhc, Zpz_sc02488.1.g00010.1.am.mk, Zpz_sc00526.1.g00030.1.sm.mkhc, Zpz_sc01170.1.g00150.1.am.mk, Zpz_sc01617.1.g00020.1.am.mkhc, Zpz_sc00635.1.g00220.1.am.mkhc, Zpz_sc00223.1.g00260.1.am.mk, Zpz_sc01092.1.g00060.1.am.mkhc, Zpz_sc00318.1.g00210.1.sm.mkhc,
Zpz_sc00897.1.g00280.1.sm.mkhc, Zpz_sc04117.1.g00020.1.sm.mk, Zpz_sc00123.1.g00370.1.am.mk, Zpz_sc00043.1.g00230.1.am.mk, Zpz_sc00103.1.g00570.1.am.mk, Zpz_sc04042.1.g00010.1.am.mk, Zpz_sc01631.1.g00100.1.am.mkhc, Zpz_sc00225.1.g00260.1.sm.mkhc, Zpz_sc00702.1.g00080.1.am.mk, Zpz_sc01077.1.g00130.1.am.mk, Zpz_sc00300.1.g00260.1.am.mk, Zpz_sc00469.1.g00080.1.sm.mk, Zpz_sc00883.1.g00230.1.sm.mkhc, Zpz_sc01181.1.g00030.1.am.mk, Zpz_sc00003.1.g00380.1.am.mkhc, Zpz_sc00798.1.g00040.1.am.mk, Zpz_sc04991.1.g00020.1.am.mk, Zpz_sc01701.1.g00060.1.sm.mkhc, Zpz_sc03461.1.g00020.1.am.mkhc, Zpz_sc01531.1.g00080.1.am.mk, Zpz_sc00013.1.g00460.1.sm.mkhc, Zpz_sc00017.1.g00570.1.sm.mkhc, Zpz_sc00350.1.g00210.1.am.mkhc, Zpz_sc02106.1.g00040.1.am.mk, Zpz_sc00297.1.g00170.1.sm.mkhc,
Zpz_sc02430.1.g00010.1.am.mk, Zpz_sc00524.1.g00100.1.am.mk, Zpz_sc02017.1.g00020.1.sm.mkhc, Zpz_sc02016.1.g00030.1.sm.mk, Zpz_sc00890.1.g00090.1.am.mk, Zpz_sc00513.1.g00020.1.sm.mk, Zpz_sc02083.1.g00080.1.sm.mkhc, Zpz_sc00022.1.g00700.1.am.mk, Zpz_sc03311.1.g00020.1.am.mk, Zpz_sc00858.1.g00130.1.sm.mkhc, Zpz_sc00322.1.g00060.1.sm.mk, Zpz_sc01082.1.g00040.1.sm.mk, Zpz_sc01643.1.g00060.1.am.mk, Zpz_sc00143.1.g00200.1.sm.mkhc, Zpz_sc01245.1.g00070.1.am.mk, Zpz_sc00650.1.g00230.1.sm.mkhc, Zpz_sc03624.1.g00020.1.sm.mk, Zpz_sc02405.1.g00090.1.sm.mk, Zpz_sc00859.1.g00250.1.am.mk, Zpz_sc04550.1.g00010.1.sm.mkhc, Zpz_sc00838.1.g00050.1.sm.mkhc, Zpz_sc02174.1.g00120.1.sm.mk, Zpz_sc00996.1.g00010.1.sm.mk, Zpz_sc00138.1.g00060.1.sm.mkhc, Zpz_sc00165.1.g00210.1.sm.mkhc,
Zpz_sc00195.1.g00170.1.am.mk, Zpz_sc04993.1.g00020.1.am.mk, Zpz_sc01103.1.g00110.1.sm.mkhc, Zpz_sc03088.1.g00030.1.am.mk, Zpz_sc00855.1.g00180.1.am.mk, Zpz_sc01894.1.g00100.1.sm.mkhc, Zpz_sc00097.1.g00570.1.sm.mkhc, Zpz_sc02439.1.g00020.1.sm.mk, Zpz_sc02295.1.g00020.1.sm.mkhc, Zpz_sc00422.1.g00160.1.sm.mkhc, Zpz_sc00047.1.g00020.1.am.mkhc, Zpz_sc04292.1.g00020.1.am.mk, Zpz_sc00035.1.g00270.1.sm.mk, Zpz_sc00598.1.g00300.1.sm.mk, Zpz_sc00951.1.g00050.1.sm.mkhc, Zpz_sc02200.1.g00040.1.am.mk, Zpz_sc00104.1.g00270.1.sm.mk, Zpz_sc00316.1.g00390.1.am.mk, Zpz_sc02016.1.g00160.1.am.mk, Zpz_sc00039.1.g00470.1.sm.mk, Zpz_sc02992.1.g00030.1.am.mk, Zpz_sc02344.1.g00050.1.am.mk, Zpz_sc01077.1.g00020.1.am.mkhc, Zpz_sc00210.1.g00530.1.sm.mkhc, Zpz_sc00419.1.g00160.1.sm.mk,
Zpz_sc02732.1.g00070.1.am.mk, Zpz_sc01056.1.g00200.1.am.mkhc, Zpz_sc00210.1.g00260.1.am.mkhc, Zpz_sc00670.1.g00240.1.sm.mkhc, Zpz_sc00646.1.g00040.1.sm.mk, Zpz_sc02914.1.g00050.1.am.mkhc, Zpz_sc11736.1.g00010.1.sm.mk, Zpz_sc01488.1.g00030.1.am.mk, Zpz_sc00732.1.g00100.1.sm.mkhc, Zpz_sc02792.1.g00040.1.sm.mk, Zpz_sc02748.1.g00030.1.sm.mkhc, Zpz_sc00819.1.g00020.1.am.mk, Zpz_sc03603.1.g00020.1.am.mk, Zpz_sc00011.1.g00100.1.am.mk, Zpz_sc06098.1.g00010.1.sm.mk, Zpz_sc02144.1.g00160.1.am.mk, Zpz_sc01149.1.g00150.1.sm.mk, Zpz_sc00014.1.g00300.1.am.mk, Zpz_sc05649.1.g00020.1.sm.mk, Zpz_sc00177.1.g00200.1.am.mk, Zpz_sc00841.1.g00170.1.sm.mkhc, Zpz_sc04887.1.g00040.1.sm.mkhc, Zpz_sc02150.1.g00060.1.am.mk, Zpz_sc03496.1.g00080.1.sm.mkhc, Zpz_sc00266.1.g00020.1.am.mk,
Zpz_sc04277.1.g00010.1.am.mkhc, Zpz_sc01273.1.g00090.1.am.mk, Zpz_sc01108.1.g00090.1.am.mk, Zpz_sc00546.1.g00060.1.am.mkhc, Zpz_sc00294.1.g00110.1.am.mk, Zpz_sc02368.1.g00050.1.am.mk, Zpz_sc00622.1.g00140.1.sm.mk, Zpz_sc00879.1.g00030.1.am.mk, Zpz_sc00229.1.g00150.1.sm.mk, Zpz_sc01451.1.g00120.1.sm.mkhc, Zpz_sc00534.1.g00100.1.am.mk, Zpz_sc02559.1.g00010.1.sm.mk, Zpz_sc01982.1.g00080.1.sm.mk, Zpz_sc03507.1.g00040.1.sm.mk, Zpz_sc00040.1.g00520.1.am.mk, Zpz_sc00587.1.g00090.1.am.mk, Zpz_sc00747.1.g00030.1.am.mk, Zpz_sc00257.1.g00200.1.am.mk, Zpz_sc02179.1.g00020.1.sm.mkhc, Zpz_sc02577.1.g00140.1.sm.mkhc, Zpz_sc00418.1.g00140.1.sm.mkhc, Zpz_sc02047.1.g00060.1.sm.mk, Zpz_sc03662.1.g00080.1.am.mk, Zpz_sc01553.1.g00040.1.am.mk, Zpz_sc00594.1.g00040.1.sm.mk,
Zpz_sc03716.1.g00040.1.sm.mk, Zpz_sc00040.1.g00190.1.es.mkhc, Zpz_sc00475.1.g00290.1.am.mk, Zpz_sc00937.1.g00060.1.es.mkhc, Zpz_sc01755.1.g00060.1.am.mk, Zpz_sc00307.1.g00100.1.sm.mkhc, Zpz_sc06466.1.g00010.1.am.mk, Zpz_sc01728.1.g00080.1.sm.mk, Zpz_sc00181.1.g00430.1.sm.mk, Zpz_sc01314.1.g00160.1.am.mk, Zpz_sc01908.1.g00010.1.am.mk, Zpz_sc02325.1.g00110.1.sm.mkhc, Zpz_sc00516.1.g00050.1.am.mkhc, Zpz_sc01528.1.g00180.1.am.mk, Zpz_sc00716.1.g00140.1.am.mk, Zpz_sc01323.1.g00120.1.am.mk, Zpz_sc00007.1.g01070.1.am.mk, Zpz_sc00595.1.g00220.1.am.mkhc, Zpz_sc02461.1.g00010.1.sm.mkhc, Zpz_sc01950.1.g00040.1.am.mk, Zpz_sc02105.1.g00010.1.am.mk, Zpz_sc02049.1.g00050.1.am.mk, Zpz_sc02217.1.g00020.1.am.mk, Zpz_sc01476.1.g00130.1.am.mk, Zpz_sc00058.1.g00850.1.sm.mk,
Zpz_sc04359.1.g00010.1.am.mk, Zpz_sc01346.1.g00010.1.am.mk, Zpz_sc00913.1.g00020.1.es.mkhc, Zpz_sc00064.1.g00270.1.sm.mkhc, Zpz_sc01412.1.g00140.1.am.mk, Zpz_sc04858.1.g00010.1.sm.mk, Zpz_sc00002.1.g00200.1.es.mkhc, Zpz_sc01352.1.g00030.1.sm.mkhc, Zpz_sc01776.1.g00110.1.am.mkhc, Zpz_sc03531.1.g00010.1.am.mk, Zpz_sc00001.1.g02900.1.sm.mkhc, Zpz_sc00113.1.g00180.1.am.mkhc, Zpz_sc00699.1.g00080.1.am.mk, Zpz_sc01174.1.g00090.1.am.mkhc, Zpz_sc00501.1.g00330.1.am.mk, Zpz_sc00177.1.g00010.1.am.mk, Zpz_sc01333.1.g00150.1.am.mk, Zpz_sc00095.1.g00550.1.am.mk, Zpz_sc00192.1.g00050.1.sm.mk, Zpz_sc00580.1.g00240.1.am.mk, Zpz_sc00030.1.g00670.1.am.mk, Zpz_sc00016.1.g00910.1.am.mk, Zpz_sc00160.1.g00310.1.am.mk, Zpz_sc00132.1.g00460.1.sm.mk, Zpz_sc00080.1.g00220.1.am.mkhc,
Zpz_sc00829.1.g00090.1.sm.mkhc, Zpz_sc01082.1.g00060.1.am.mk, Zpz_sc05499.1.g00010.1.am.mk, Zpz_sc00155.1.g00290.1.am.mk, Zpz_sc02398.1.g00020.1.am.mk, Zpz_sc00438.1.g00060.1.am.mk, Zpz_sc06456.1.g00010.1.am.mk, Zpz_sc01808.1.g00130.1.am.mk, Zpz_sc02806.1.g00070.1.am.mk, Zpz_sc03747.1.g00030.1.es.mkhc, Zpz_sc03001.1.g00020.1.sm.mkhc, Zpz_sc00008.1.g01030.1.sm.mkhc, Zpz_sc04577.1.g00020.1.am.mk, Zpz_sc00107.1.g00100.1.sm.mkhc, Zpz_sc02035.1.g00050.1.sm.mk, Zpz_sc00223.1.g00060.1.am.mk, Zpz_sc01981.1.g00030.1.am.mk, Zpz_sc03988.1.g00060.1.am.mkhc, Zpz_sc00031.1.g00550.1.am.mk, Zpz_sc03818.1.g00040.1.sm.mkhc, Zpz_sc03075.1.g00080.1.sm.mk, Zpz_sc01952.1.g00110.1.am.mk, Zpz_sc00641.1.g00040.1.sm.mk, Zpz_sc02354.1.g00090.1.sm.mk, Zpz_sc00016.1.g00940.1.sm.mkhc,
Zpz_sc00970.1.g00140.1.sm.mk, Zpz_sc01034.1.g00020.1.am.mkhc, Zpz_sc01179.1.g00210.1.am.mk, Zpz_sc00093.1.g00190.1.am.mk, Zpz_sc00063.1.g00050.1.am.mk, Zpz_sc01217.1.g00050.1.am.mk, Zpz_sc01306.1.g00050.1.am.mk, Zpz_sc00134.1.g00210.1.sm.mkhc, Zpz_sc00251.1.g00170.1.sm.mkhc, Zpz_sc02469.1.g00080.1.am.mk, Zpz_sc01086.1.g00030.1.am.mk, Zpz_sc00083.1.g00110.1.am.mk, Zpz_sc01116.1.g00060.1.am.mk, Zpz_sc00827.1.g00070.1.sm.mk, Zpz_sc00885.1.g00090.1.sm.mkhc, Zpz_sc01103.1.g00140.1.am.mkhc, Zpz_sc00576.1.g00070.1.am.mk, Zpz_sc01220.1.g00040.1.am.mk, Zpz_sc00007.1.g01250.1.am.mk, Zpz_sc01668.1.g00130.1.sm.mk, Zpz_sc04109.1.g00050.1.am.mk, Zpz_sc00105.1.g00280.1.am.mk, Zpz_sc00774.1.g00290.1.am.mk, Zpz_sc00966.1.g00010.1.sm.mkhc, Zpz_sc00946.1.g00220.1.am.mk,
Zpz_sc02912.1.g00120.1.am.mk, Zpz_sc03328.1.g00080.1.am.mk, Zpz_sc04110.1.g00030.1.am.mkhc, Zpz_sc01489.1.g00140.1.am.mk, Zpz_sc00038.1.g00240.1.am.mk, Zpz_sc00054.1.g00130.1.sm.mkhc, Zpz_sc02647.1.g00090.1.am.mkhc, Zpz_sc02171.1.g00010.1.am.mk, Zpz_sc02302.1.g00120.1.sm.mkhc, Zpz_sc04010.1.g00030.1.am.mkhc, Zpz_sc01674.1.g00060.1.am.mk, Zpz_sc03816.1.g00040.1.sm.mk, Zpz_sc00003.1.g01220.1.sm.mk, Zpz_sc06576.1.g00010.1.am.mk, Zpz_sc04540.1.g00010.1.am.mkhc, Zpz_sc01893.1.g00030.1.am.mk, Zpz_sc00189.1.g00050.1.am.mk, Zpz_sc00036.1.g00180.1.sm.mk, Zpz_sc00942.1.g00130.1.am.mk, Zpz_sc03580.1.g00080.1.sm.mkhc, Zpz_sc00537.1.g00190.1.am.mk, Zpz_sc00067.1.g00260.1.am.mk, Zpz_sc01466.1.g00160.1.am.mk, Zpz_sc00981.1.g00040.1.am.mk, Zpz_sc01017.1.g00110.1.am.mk,
Zpz_sc01165.1.g00120.1.es.mkhc, Zpz_sc01098.1.g00160.1.sm.mk, Zpz_sc03074.1.g00080.1.sm.mk, Zpz_sc01888.1.g00080.1.am.mk, Zpz_sc01169.1.g00070.1.sm.mk, Zpz_sc00344.1.g00210.1.sm.mkhc, Zpz_sc08092.1.g00010.1.am.mk, Zpz_sc01238.1.g00040.1.sm.mkhc, Zpz_sc00928.1.g00150.1.sm.mkhc, Zpz_sc01358.1.g00090.1.sm.mk, Zpz_sc01713.1.g00010.1.am.mk, Zpz_sc00352.1.g00150.1.am.mk, Zpz_sc04311.1.g00080.1.sm.mkhc, Zpz_sc02019.1.g00060.1.am.mk, Zpz_sc01724.1.g00080.1.sm.mkhc, Zpz_sc00495.1.g00330.1.sm.mk, Zpz_sc01231.1.g00120.1.sm.mkhc, Zpz_sc02987.1.g00050.1.am.mk, Zpz_sc05580.1.g00010.1.sm.mk, Zpz_sc00117.1.g00200.1.am.mk, Zpz_sc02165.1.g00060.1.sm.mk, Zpz_sc00459.1.g00350.1.am.mk, Zpz_sc01513.1.g00080.1.am.mk, Zpz_sc00482.1.g00210.1.sm.mkhc, Zpz_sc02572.1.g00070.1.am.mk,
Zpz_sc02715.1.g00010.1.am.mk, Zpz_sc00165.1.g00220.1.sm.mk, Zpz_sc01509.1.g00080.1.sm.mk, Zpz_sc01667.1.g00010.1.sm.mkhc, Zpz_sc02600.1.g00050.1.am.mk, Zpz_sc00329.1.g00150.1.am.mk, Zpz_sc00437.1.g00060.1.sm.mk, Zpz_sc00770.1.g00120.1.am.mk, Zpz_sc01243.1.g00030.1.am.mk, Zpz_sc00077.1.g00550.1.am.mk, Zpz_sc01257.1.g00170.1.sm.mkhc, Zpz_sc00574.1.g00050.1.am.mk, Zpz_sc00680.1.g00140.1.am.mk, Zpz_sc03986.1.g00010.1.am.mk, Zpz_sc00036.1.g00210.1.am.mk, Zpz_sc02765.1.g00070.1.sm.mkhc, Zpz_sc00682.1.g00090.1.am.mk, Zpz_sc04048.1.g00030.1.sm.mk, Zpz_sc03901.1.g00020.1.sm.mk, Zpz_sc00028.1.g00440.1.am.mk, Zpz_sc02022.1.g00010.1.am.mk, Zpz_sc00370.1.g00290.1.sm.mkhc, Zpz_sc00527.1.g00130.1.es.mkhc, Zpz_sc04052.1.g00020.1.am.mk, Zpz_sc00890.1.g00040.1.sm.mk,
Zpz_sc00267.1.g00320.1.am.mk, Zpz_sc01372.1.g00180.1.am.mk, Zpz_sc01945.1.g00070.1.sm.mkhc, Zpz_sc04948.1.g00030.1.am.mk, Zpz_sc00236.1.g00350.1.am.mk, Zpz_sc01182.1.g00050.1.sm.mk, Zpz_sc02738.1.g00060.1.am.mk, Zpz_sc01937.1.g00010.1.sm.mkhc, Zpz_sc04619.1.g00050.1.am.mk, Zpz_sc01122.1.g00190.1.sm.mk, Zpz_sc00314.1.g00160.1.sm.mk, Zpz_sc01551.1.g00090.1.es.mkhc, Zpz_sc00774.1.g00120.1.am.mk, Zpz_sc02783.1.g00010.1.sm.mkhc, Zpz_sc02106.1.g00130.1.am.mk, Zpz_sc01285.1.g00050.1.sm.mk, Zpz_sc01352.1.g00210.1.am.mk, Zpz_sc01307.1.g00090.1.sm.mk, Zpz_sc00003.1.g01410.1.es.mkhc, Zpz_sc00501.1.g00040.1.am.mk, Zpz_sc00847.1.g00020.1.am.mkhc, Zpz_sc00041.1.g00440.1.sm.mkhc, Zpz_sc00644.1.g00360.1.am.mk, Zpz_sc00774.1.g00090.1.am.mk, Zpz_sc00352.1.g00140.1.am.mk,
Zpz_sc02444.1.g00040.1.sm.mk, Zpz_sc02055.1.g00010.1.am.mk, Zpz_sc00594.1.g00080.1.sm.mk, Zpz_sc03954.1.g00020.1.sm.mk, Zpz_sc00219.1.g00020.1.sm.mk, Zpz_sc00143.1.g00050.1.am.mkhc, Zpz_sc01650.1.g00020.1.sm.mkhc, Zpz_sc01821.1.g00090.1.sm.mk, Zpz_sc00161.1.g00640.1.sm.mk, Zpz_sc02512.1.g00090.1.am.mkhc, Zpz_sc02958.1.g00060.1.am.mkhc, Zpz_sc03833.1.g00020.1.am.mkhc, Zpz_sc00476.1.g00160.1.sm.mk, Zpz_sc00388.1.g00030.1.sm.mk, Zpz_sc00124.1.g00280.1.am.mkhc, Zpz_sc09366.1.g00010.1.am.mk, Zpz_sc00634.1.g00230.1.am.mkhc, Zpz_sc03543.1.g00070.1.am.mk, Zpz_sc01488.1.g00180.1.am.mk, Zpz_sc02077.1.g00020.1.am.mk, Zpz_sc01530.1.g00050.1.sm.mkhc, Zpz_sc00124.1.g00350.1.sm.mk, Zpz_sc01120.1.g00130.1.sm.mk, Zpz_sc02546.1.g00010.1.am.mk, Zpz_sc00171.1.g00290.1.sm.mkhc,
Zpz_sc01171.1.g00080.1.am.mkhc, Zpz_sc03032.1.g00090.1.sm.mk, Zpz_sc02182.1.g00050.1.sm.mkhc, Zpz_sc01102.1.g00020.1.am.mk, Zpz_sc00756.1.g00010.1.sm.mkhc, Zpz_sc01088.1.g00230.1.sm.mk, Zpz_sc00619.1.g00040.1.am.mk, Zpz_sc03770.1.g00020.1.am.mk, Zpz_sc00024.1.g00250.1.sm.mk, Zpz_sc00099.1.g00200.1.am.mk, Zpz_sc00027.1.g00510.1.sm.mkhc, Zpz_sc01492.1.g00020.1.am.mk, Zpz_sc01418.1.g00080.1.sm.mkhc, Zpz_sc00029.1.g00080.1.am.mk, Zpz_sc01887.1.g00080.1.am.mk, Zpz_sc00302.1.g00330.1.am.mk, Zpz_sc01479.1.g00170.1.am.mkhc, Zpz_sc00848.1.g00080.1.am.mk, Zpz_sc00942.1.g00160.1.am.mk, Zpz_sc00565.1.g00150.1.am.mk, Zpz_sc01771.1.g00110.1.sm.mkhc, Zpz_sc00090.1.g00700.1.am.mk, Zpz_sc03762.1.g00040.1.sm.mk, Zpz_sc00312.1.g00290.1.sm.mk, Zpz_sc03307.1.g00020.1.am.mkhc,
Zpz_sc03513.1.g00060.1.am.mk, Zpz_sc00389.1.g00130.1.am.mk, Zpz_sc01634.1.g00070.1.sm.mk, Zpz_sc01752.1.g00150.1.am.mk, Zpz_sc01297.1.g00030.1.am.mkhc, Zpz_sc00507.1.g00090.1.am.mk, Zpz_sc00345.1.g00010.1.am.mk, Zpz_sc00235.1.g00550.1.sm.mkhc, Zpz_sc00283.1.g00160.1.sm.mk, Zpz_sc00719.1.g00040.1.sm.mk, Zpz_sc03976.1.g00010.1.sm.mkhc, Zpz_sc05328.1.g00010.1.am.mk, Zpz_sc01438.1.g00080.1.am.mkhc, Zpz_sc00036.1.g00680.1.am.mk, Zpz_sc00595.1.g00320.1.am.mk, Zpz_sc00242.1.g00090.1.am.mk, Zpz_sc00431.1.g00050.1.am.mk, Zpz_sc00161.1.g00510.1.sm.mkhc, Zpz_sc00911.1.g00240.1.am.mk, Zpz_sc02250.1.g00120.1.am.mk, Zpz_sc01397.1.g00100.1.sm.mkhc, Zpz_sc01792.1.g00030.1.sm.mkhc, Zpz_sc00461.1.g00070.1.sm.mk, Zpz_sc05534.1.g00010.1.am.mk, Zpz_sc01900.1.g00040.1.am.mk,
Zpz_sc00281.1.g00310.1.am.mk, Zpz_sc00167.1.g00340.1.sm.mkhc, Zpz_sc03153.1.g00050.1.am.mk, Zpz_sc05093.1.g00010.1.am.mk, Zpz_sc00062.1.g00720.1.sm.mk, Zpz_sc00953.1.g00010.1.am.mk, Zpz_sc04564.1.g00010.1.am.mk, Zpz_sc00510.1.g00140.1.sm.mkhc, Zpz_sc00500.1.g00060.1.am.mk, Zpz_sc01379.1.g00090.1.am.mk, Zpz_sc00816.1.g00060.1.am.mk, Zpz_sc01008.1.g00050.1.am.mk, Zpz_sc02442.1.g00100.1.am.mk, Zpz_sc02569.1.g00080.1.sm.mk, Zpz_sc02130.1.g00060.1.sm.mkhc, Zpz_sc00139.1.g00040.1.am.mk, Zpz_sc00443.1.g00390.1.sm.mk, Zpz_sc02994.1.g00020.1.am.mk, Zpz_sc01375.1.g00030.1.sm.mkhc, Zpz_sc00068.1.g00280.1.am.mk, Zpz_sc00032.1.g00420.1.sm.mk, Zpz_sc00616.1.g00100.1.sm.mk, Zpz_sc00034.1.g00350.1.am.mk, Zpz_sc00107.1.g00310.1.am.mk, Zpz_sc00703.1.g00110.1.sm.mkhc,
Zpz_sc00591.1.g00170.1.sm.mkhc, Zpz_sc00483.1.g00190.1.am.mk, Zpz_sc00972.1.g00070.1.sm.mk, Zpz_sc01030.1.g00070.1.am.mk, Zpz_sc00277.1.g00260.1.sm.mkhc, Zpz_sc00024.1.g00620.1.sm.mkhc, Zpz_sc00741.1.g00080.1.sm.mk, Zpz_sc00971.1.g00060.1.am.mkhc, Zpz_sc01653.1.g00020.1.am.mk, Zpz_sc00530.1.g00230.1.sm.mkhc, Zpz_sc00160.1.g00170.1.am.mkhc, Zpz_sc01907.1.g00080.1.sm.mkhc, Zpz_sc00004.1.g00960.1.am.mk, Zpz_sc03315.1.g00030.1.am.mk, Zpz_sc00783.1.g00060.1.sm.mk, Zpz_sc03612.1.g00040.1.am.mk, Zpz_sc01649.1.g00100.1.sm.mkhc, Zpz_sc00165.1.g00290.1.am.mk, Zpz_sc03001.1.g00090.1.sm.mk, Zpz_sc00109.1.g00650.1.am.mkhc, Zpz_sc00123.1.g00050.1.sm.mk, Zpz_sc00487.1.g00100.1.am.mk, Zpz_sc01271.1.g00210.1.am.mk, Zpz_sc00828.1.g00020.1.sm.mk, Zpz_sc02246.1.g00050.1.am.mk,
Zpz_sc00043.1.g00140.1.am.mk, Zpz_sc02340.1.g00110.1.am.mk, Zpz_sc05852.1.g00010.1.am.mk, Zpz_sc02818.1.g00070.1.am.mk, Zpz_sc03468.1.g00030.1.am.mk, Zpz_sc01957.1.g00070.1.am.mk, Zpz_sc02724.1.g00060.1.sm.mkhc, Zpz_sc01591.1.g00190.1.am.mk, Zpz_sc00713.1.g00240.1.am.mk, Zpz_sc00088.1.g00550.1.sm.mkhc, Zpz_sc00586.1.g00370.1.sm.mkhc, Zpz_sc00291.1.g00030.1.am.mk, Zpz_sc00772.1.g00030.1.am.mk, Zpz_sc00152.1.g00280.1.am.mk, Zpz_sc00362.1.g00050.1.am.mk, Zpz_sc00586.1.g00300.1.sm.mkhc, Zpz_sc06130.1.g00010.1.am.mk, Zpz_sc00442.1.g00030.1.sm.mk, Zpz_sc00164.1.g00020.1.am.mk, Zpz_sc02442.1.g00150.1.am.mk, Zpz_sc02214.1.g00010.1.am.mk, Zpz_sc00095.1.g00410.1.sm.mkhc, Zpz_sc00631.1.g00040.1.sm.mkhc, Zpz_sc01153.1.g00100.1.sm.mk, Zpz_sc03555.1.g00010.1.am.mk,
Zpz_sc05134.1.g00010.1.sm.mk, Zpz_sc00033.1.g00970.1.am.mk, Zpz_sc00097.1.g00350.1.am.mk, Zpz_sc01466.1.g00130.1.am.mk, Zpz_sc03766.1.g00020.1.sm.mkhc, Zpz_sc05802.1.g00010.1.am.mk, Zpz_sc00118.1.g00090.1.am.mk, Zpz_sc04172.1.g00010.1.sm.mk, Zpz_sc03465.1.g00010.1.am.mk, Zpz_sc00044.1.g00280.1.am.mk, Zpz_sc00341.1.g00210.1.sm.mkhc, Zpz_sc00017.1.g00390.1.sm.mkhc, Zpz_sc00120.1.g00760.1.am.mk, Zpz_sc01585.1.g00050.1.am.mkhc, Zpz_sc00008.1.g00730.1.am.mk, Zpz_sc02247.1.g00040.1.sm.mkhc, Zpz_sc01112.1.g00040.1.am.mk, Zpz_sc00611.1.g00090.1.am.mk, Zpz_sc06513.1.g00030.1.sm.mk, Zpz_sc00248.1.g00020.1.am.mk, Zpz_sc00016.1.g00710.1.sm.mk, Zpz_sc05678.1.g00010.1.am.mk, Zpz_sc00869.1.g00050.1.am.mk, Zpz_sc00429.1.g00120.1.am.mk, Zpz_sc07622.1.g00010.1.am.mk,
Zpz_sc00050.1.g00060.1.sm.mkhc, Zpz_sc04299.1.g00040.1.sm.mkhc, Zpz_sc02325.1.g00030.1.am.mkhc, Zpz_sc04220.1.g00030.1.sm.mkhc, Zpz_sc02247.1.g00080.1.am.mk, Zpz_sc00152.1.g00090.1.am.mk, Zpz_sc00451.1.g00110.1.am.mk, Zpz_sc00596.1.g00050.1.sm.mkhc, Zpz_sc02448.1.g00110.1.sm.mk, Zpz_sc01327.1.g00020.1.sm.mk, Zpz_sc00799.1.g00170.1.sm.mkhc, Zpz_sc01889.1.g00040.1.am.mk, Zpz_sc00540.1.g00050.1.sm.mk, Zpz_sc00588.1.g00380.1.am.mk, Zpz_sc00058.1.g00460.1.sm.mk, Zpz_sc01636.1.g00080.1.am.mk, Zpz_sc02463.1.g00090.1.am.mk, Zpz_sc01964.1.g00050.1.am.mk, Zpz_sc02215.1.g00020.1.sm.mkhc, Zpz_sc00392.1.g00260.1.am.mk, Zpz_sc03066.1.g00080.1.sm.mk, Zpz_sc04809.1.g00020.1.am.mk, Zpz_sc02293.1.g00060.1.am.mk, Zpz_sc01334.1.g00070.1.am.mk, Zpz_sc00315.1.g00150.1.am.mk,
Zpz_sc00047.1.g00610.1.am.mk, Zpz_sc00347.1.g00220.1.am.mk, Zpz_sc00013.1.g00280.1.sm.mkhc, Zpz_sc00915.1.g00110.1.am.mk, Zpz_sc01360.1.g00140.1.am.mk, Zpz_sc00072.1.g00130.1.es.mkhc, Zpz_sc00043.1.g00450.1.am.mk, Zpz_sc00824.1.g00080.1.am.mk, Zpz_sc00189.1.g00190.1.am.mk, Zpz_sc01211.1.g00210.1.sm.mk, Zpz_sc00077.1.g00850.1.sm.mkhc, Zpz_sc01966.1.g00060.1.am.mk, Zpz_sc02980.1.g00020.1.sm.mk, Zpz_sc00360.1.g00270.1.sm.mk, Zpz_sc00083.1.g00390.1.am.mk, Zpz_sc00397.1.g00110.1.sm.mk, Zpz_sc00769.1.g00030.1.am.mkhc, Zpz_sc02409.1.g00130.1.am.mk, Zpz_sc01454.1.g00090.1.sm.mkhc, Zpz_sc03072.1.g00080.1.am.mk, Zpz_sc00047.1.g00200.1.am.mk, Zpz_sc11971.1.g00010.1.sm.mk, Zpz_sc00707.1.g00240.1.am.mk, Zpz_sc00334.1.g00140.1.am.mkhc, Zpz_sc00947.1.g00030.1.sm.mkhc,
Zpz_sc02666.1.g00110.1.sm.mk, Zpz_sc00096.1.g00540.1.am.mkhc, Zpz_sc02221.1.g00080.1.am.mk, Zpz_sc03109.1.g00030.1.sm.mk, Zpz_sc01253.1.g00160.1.sm.mkhc, Zpz_sc05593.1.g00020.1.es.mkhc, Zpz_sc00586.1.g00090.1.am.mk, Zpz_sc04488.1.g00010.1.am.mk, Zpz_sc00234.1.g00140.1.sm.mkhc, Zpz_sc00058.1.g00830.1.sm.mkhc, Zpz_sc01170.1.g00140.1.am.mk, Zpz_sc00404.1.g00160.1.am.mk, Zpz_sc02719.1.g00020.1.am.mk, Zpz_sc02467.1.g00010.1.sm.mkhc, Zpz_sc00306.1.g00090.1.am.mk, Zpz_sc01162.1.g00120.1.am.mk, Zpz_sc00554.1.g00220.1.sm.mkhc, Zpz_sc01003.1.g00170.1.sm.mk, Zpz_sc01596.1.g00030.1.am.mk, Zpz_sc02274.1.g00040.1.am.mk, Zpz_sc03632.1.g00040.1.sm.mkhc, Zpz_sc00270.1.g00050.1.am.mk, Zpz_sc00137.1.g00180.1.am.mk, Zpz_sc03021.1.g00020.1.am.mkhc, Zpz_sc00007.1.g00260.1.am.mk,
Zpz_sc03454.1.g00030.1.am.mk, Zpz_sc01658.1.g00020.1.sm.mk, Zpz_sc03199.1.g00070.1.am.mk, Zpz_sc03716.1.g00030.1.sm.mkhc, Zpz_sc02555.1.g00070.1.am.mk, Zpz_sc02459.1.g00100.1.am.mk, Zpz_sc00794.1.g00120.1.sm.mk, Zpz_sc00382.1.g00310.1.sm.mk, Zpz_sc01615.1.g00070.1.am.mk, Zpz_sc00426.1.g00250.1.sm.mk, Zpz_sc00785.1.g00190.1.am.mk, Zpz_sc00355.1.g00040.1.am.mk, Zpz_sc00294.1.g00060.1.sm.mk, Zpz_sc05249.1.g00030.1.am.mk, Zpz_sc01211.1.g00170.1.sm.mk, Zpz_sc02860.1.g00060.1.sm.mkhc, Zpz_sc01269.1.g00050.1.am.mk, Zpz_sc00426.1.g00040.1.sm.mkhc, Zpz_sc00582.1.g00140.1.am.mk, Zpz_sc00057.1.g00370.1.sm.mkhc, Zpz_sc00027.1.g01210.1.am.mk, Zpz_sc02237.1.g00030.1.am.mk, Zpz_sc05362.1.g00010.1.am.mk, Zpz_sc03936.1.g00010.1.am.mk, Zpz_sc00912.1.g00010.1.am.mk,
Zpz_sc00764.1.g00050.1.sm.mk, Zpz_sc00983.1.g00020.1.sm.mk, Zpz_sc04822.1.g00030.1.am.mk, Zpz_sc03852.1.g00020.1.sm.mkhc, Zpz_sc00060.1.g00300.1.am.mk, Zpz_sc00779.1.g00010.1.am.mk, Zpz_sc03229.1.g00040.1.sm.mkhc, Zpz_sc00096.1.g00590.1.am.mkhc, Zpz_sc04575.1.g00020.1.am.mk, Zpz_sc02724.1.g00010.1.am.mk, Zpz_sc00290.1.g00170.1.sm.mkhc, Zpz_sc00821.1.g00100.1.am.mkhc, Zpz_sc01549.1.g00010.1.sm.mk, Zpz_sc00018.1.g00540.1.am.mkhc, Zpz_sc00756.1.g00050.1.am.mk, Zpz_sc00930.1.g00110.1.sm.mk, Zpz_sc00190.1.g00300.1.sm.mkhc, Zpz_sc05338.1.g00020.1.am.mkhc, Zpz_sc02131.1.g00130.1.sm.mkhc, Zpz_sc04378.1.g00010.1.am.mk, Zpz_sc00438.1.g00220.1.am.mk, Zpz_sc02416.1.g00070.1.am.mkhc, Zpz_sc00528.1.g00120.1.sm.mkhc, Zpz_sc01160.1.g00060.1.am.mk, Zpz_sc01570.1.g00010.1.am.mk,
Zpz_sc00599.1.g00060.1.sm.mkhc, Zpz_sc01276.1.g00160.1.sm.mk, Zpz_sc00760.1.g00010.1.sm.mk, Zpz_sc00414.1.g00330.1.sm.mk, Zpz_sc04207.1.g00010.1.am.mk, Zpz_sc00416.1.g00040.1.sm.mk, Zpz_sc00564.1.g00390.1.sm.mkhc, Zpz_sc00642.1.g00060.1.sm.mk, Zpz_sc00080.1.g00080.1.am.mk, Zpz_sc00039.1.g00510.1.am.mk, Zpz_sc00313.1.g00160.1.sm.mkhc, Zpz_sc00044.1.g00020.1.am.mk, Zpz_sc00027.1.g00590.1.am.mk, Zpz_sc00755.1.g00070.1.am.mk, Zpz_sc01112.1.g00030.1.am.mk, Zpz_sc00579.1.g00200.1.sm.mkhc, Zpz_sc04749.1.g00040.1.am.mk, Zpz_sc01048.1.g00060.1.am.mk, Zpz_sc01350.1.g00130.1.am.mk, Zpz_sc01491.1.g00020.1.sm.mk, Zpz_sc00182.1.g00060.1.sm.mkhc, Zpz_sc01847.1.g00090.1.am.mkhc, Zpz_sc00855.1.g00160.1.am.mk, Zpz_sc00001.1.g00640.1.am.mk, Zpz_sc00534.1.g00040.1.am.mk,
Zpz_sc02741.1.g00050.1.am.mk, Zpz_sc00272.1.g00010.1.am.mk, Zpz_sc00129.1.g00050.1.am.mk, Zpz_sc00243.1.g00260.1.sm.mkhc, Zpz_sc03692.1.g00030.1.am.mk, Zpz_sc00074.1.g00010.1.sm.mkhc, Zpz_sc02506.1.g00120.1.am.mk, Zpz_sc03332.1.g00040.1.sm.mk, Zpz_sc00268.1.g00370.1.sm.mkhc, Zpz_sc00070.1.g00180.1.sm.mk, Zpz_sc01462.1.g00030.1.sm.mk, Zpz_sc02927.1.g00020.1.sm.mk, Zpz_sc00148.1.g00170.1.sm.mkhc, Zpz_sc00363.1.g00180.1.sm.mkhc, Zpz_sc02115.1.g00040.1.sm.mk, Zpz_sc02674.1.g00090.1.am.mk, Zpz_sc01804.1.g00010.1.am.mk, Zpz_sc00073.1.g00330.1.am.mk, Zpz_sc00349.1.g00180.1.am.mk, Zpz_sc00008.1.g00140.1.sm.mk, Zpz_sc02176.1.g00080.1.am.mk, Zpz_sc00007.1.g00570.1.am.mk, Zpz_sc00628.1.g00250.1.sm.mkhc, Zpz_sc00063.1.g00020.1.am.mk, Zpz_sc01324.1.g00110.1.am.mk,
Zpz_sc00043.1.g00010.1.am.mk, Zpz_sc02241.1.g00050.1.sm.mkhc, Zpz_sc01051.1.g00140.1.sm.mkhc, Zpz_sc04187.1.g00020.1.sm.mk, Zpz_sc06030.1.g00010.1.am.mk, Zpz_sc06792.1.g00010.1.am.mk, Zpz_sc07185.1.g00010.1.sm.mk, Zpz_sc00376.1.g00100.1.am.mk, Zpz_sc03312.1.g00030.1.sm.mkhc, Zpz_sc00421.1.g00110.1.sm.mkhc, Zpz_sc00651.1.g00130.1.am.mk, Zpz_sc00125.1.g00240.1.am.mk, Zpz_sc03617.1.g00050.1.sm.mkhc, Zpz_sc00012.1.g00180.1.sm.mkhc, Zpz_sc00445.1.g00110.1.am.mk, Zpz_sc00943.1.g00060.1.am.mk, Zpz_sc04107.1.g00030.1.am.mk, Zpz_sc00740.1.g00250.1.am.mk, Zpz_sc00705.1.g00080.1.am.mk, Zpz_sc01376.1.g00020.1.am.mkhc, Zpz_sc00223.1.g00380.1.am.mk, Zpz_sc00088.1.g00200.1.am.mk, Zpz_sc00671.1.g00270.1.sm.mkhc, Zpz_sc00029.1.g00780.1.es.mkhc, Zpz_sc00266.1.g00240.1.sm.mkhc,
Zpz_sc01154.1.g00040.1.sm.mkhc, Zpz_sc01887.1.g00070.1.am.mk, Zpz_sc02362.1.g00170.1.am.mk, Zpz_sc01578.1.g00090.1.sm.mk, Zpz_sc02928.1.g00040.1.am.mk, Zpz_sc01043.1.g00090.1.sm.mk, Zpz_sc00358.1.g00090.1.sm.mkhc, Zpz_sc02035.1.g00080.1.sm.mk, Zpz_sc00043.1.g00240.1.am.mk, Zpz_sc00200.1.g00530.1.am.mk, Zpz_sc01807.1.g00040.1.am.mk, Zpz_sc02042.1.g00090.1.am.mk, Zpz_sc02635.1.g00030.1.am.mk, Zpz_sc09020.1.g00010.1.am.mk, Zpz_sc00998.1.g00160.1.am.mk, Zpz_sc00536.1.g00050.1.sm.mk, Zpz_sc00392.1.g00250.1.am.mk, Zpz_sc01029.1.g00140.1.sm.mkhc, Zpz_sc01968.1.g00110.1.am.mk, Zpz_sc01622.1.g00030.1.am.mk, Zpz_sc00622.1.g00230.1.am.mk, Zpz_sc03074.1.g00020.1.sm.mkhc, Zpz_sc00275.1.g00510.1.sm.mk, Zpz_sc06585.1.g00010.1.am.mk, Zpz_sc00022.1.g00650.1.sm.mkhc,
Zpz_sc00052.1.g00060.1.am.mk, Zpz_sc04249.1.g00030.1.am.mkhc, Zpz_sc01952.1.g00090.1.am.mk, Zpz_sc00350.1.g00120.1.sm.mk, Zpz_sc07072.1.g00020.1.sm.mkhc, Zpz_sc00996.1.g00100.1.am.mkhc, Zpz_sc02815.1.g00070.1.sm.mkhc, Zpz_sc00798.1.g00160.1.am.mk, Zpz_sc00884.1.g00100.1.sm.mkhc, Zpz_sc00175.1.g00160.1.am.mk, Zpz_sc00858.1.g00180.1.am.mkhc, Zpz_sc01208.1.g00070.1.sm.mk, Zpz_sc00756.1.g00150.1.es.mkhc, Zpz_sc02560.1.g00070.1.sm.mk, Zpz_sc00645.1.g00350.1.am.mk, Zpz_sc00822.1.g00080.1.am.mkhc, Zpz_sc00570.1.g00090.1.am.mkhc, Zpz_sc01886.1.g00100.1.sm.mk, Zpz_sc01861.1.g00100.1.sm.mk, Zpz_sc02373.1.g00040.1.sm.mk, Zpz_sc01516.1.g00260.1.sm.mk, Zpz_sc02348.1.g00020.1.am.mk, Zpz_sc01620.1.g00010.1.sm.mkhc, Zpz_sc01841.1.g00090.1.am.mk, Zpz_sc03786.1.g00010.1.am.mk,
Zpz_sc00268.1.g00140.1.sm.mk, Zpz_sc02282.1.g00020.1.am.mk, Zpz_sc00179.1.g00110.1.sm.mkhc, Zpz_sc00579.1.g00390.1.am.mk, Zpz_sc02782.1.g00030.1.sm.mkhc, Zpz_sc00385.1.g00530.1.sm.mk, Zpz_sc01869.1.g00020.1.am.mk, Zpz_sc03554.1.g00010.1.sm.mkhc, Zpz_sc01338.1.g00030.1.sm.mkhc, Zpz_sc00878.1.g00200.1.am.mkhc, Zpz_sc04476.1.g00010.1.am.mk, Zpz_sc01254.1.g00040.1.am.mk, Zpz_sc03660.1.g00020.1.sm.mk, Zpz_sc01176.1.g00230.1.am.mk, Zpz_sc01224.1.g00040.1.am.mk, Zpz_sc02663.1.g00070.1.am.mk, Zpz_sc01081.1.g00250.1.am.mk, Zpz_sc01638.1.g00040.1.sm.mkhc, Zpz_sc00235.1.g00480.1.sm.mkhc, Zpz_sc00367.1.g00110.1.am.mk, Zpz_sc00346.1.g00160.1.sm.mk, Zpz_sc03226.1.g00010.1.am.mk, Zpz_sc00234.1.g00520.1.sm.mkhc, Zpz_sc01815.1.g00020.1.am.mk, Zpz_sc00433.1.g00070.1.am.mk,
Zpz_sc02693.1.g00080.1.am.mk, Zpz_sc00786.1.g00090.1.am.mk, Zpz_sc00764.1.g00200.1.am.mk, Zpz_sc00543.1.g00040.1.sm.mkhc, Zpz_sc01146.1.g00220.1.am.mk, Zpz_sc00121.1.g00510.1.sm.mk, Zpz_sc02346.1.g00100.1.am.mk, Zpz_sc06731.1.g00010.1.sm.mk, Zpz_sc03889.1.g00050.1.am.mk, Zpz_sc00857.1.g00280.1.sm.mkhc, Zpz_sc04476.1.g00020.1.sm.mkhc, Zpz_sc00290.1.g00040.1.am.mk, Zpz_sc01614.1.g00200.1.am.mk, Zpz_sc02281.1.g00090.1.sm.mkhc, Zpz_sc02703.1.g00040.1.sm.mk, Zpz_sc01116.1.g00030.1.am.mk, Zpz_sc01214.1.g00050.1.am.mk, Zpz_sc00468.1.g00150.1.am.mk, Zpz_sc00059.1.g00100.1.es.mkhc, Zpz_sc00258.1.g00100.1.sm.mkhc, Zpz_sc00011.1.g00920.1.am.mk, Zpz_sc07870.1.g00010.1.am.mk, Zpz_sc00913.1.g00010.1.am.mk, Zpz_sc00650.1.g00010.1.sm.mk, Zpz_sc02569.1.g00070.1.sm.mkhc

Regulon: Zpz_sc00110.1.g00170.1.am.mk targets
